A KEGG organism pathway
Organism: Leisingera caerulea (Prokaryotes > Bacteria > Alphaproteobacteria > Leisingera)
The steps and any description are KEGG's general ones. This genome's genes are matched to them by orthology.

## Reaction sequence 1
(1) L-Histidine => Urocanate. L-Histidine <=> Urocanate + Ammonia (R01168, EC 4.3.1.3). Catalysed by histidine ammonia-lyase: hutH (K3721_20140).
(2) Urocanate => 4-Imidazolone-5-propanoate. 4-Imidazolone-5-propanoate <=> Urocanate + H2O (R02914, EC 4.2.1.49). Catalysed by urocanate hydratase: K3721_20150.
(3) 4-Imidazolone-5-propanoate => N-Formimino-L-glutamate. 4-Imidazolone-5-propanoate + H2O <=> N-Formimino-L-glutamate (R02288, EC 3.5.2.7). Catalysed by imidazolonepropionase: hutI (K3721_20135).
(4) N-Formimino-L-glutamate => N-Formyl-L-glutamate. N-Formimino-L-glutamate + H2O <=> N-Formyl-L-glutamate + Ammonia (R02286, EC 3.5.3.13). Catalysed by formimidoylglutamate deiminase: K3721_18495.
(5) N-Formyl-L-glutamate => L-Glutamate. N-Formyl-L-glutamate + H2O <=> Formate + L-Glutamate (R00525, EC 3.5.1.68). Catalysed by N-formylglutamate deformylase: hutG (K3721_20145).

## Reaction sequence 2 (genes listed for only part of it)
(1) 5-Phospho-alpha-D-ribose 1-diphosphate <=> 1-(5-Phospho-D-ribosyl)-ATP. 1-(5-Phospho-D-ribosyl)-ATP + Diphosphate <=> ATP + 5-Phospho-alpha-D-ribose 1-diphosphate (R01071, EC 2.4.2.17). Catalysed by ATP phosphoribosyltransferase: hisG (K3721_04085); ATP phosphoribosyltransferase regulatory subunit: K3721_04080.
(2) 1-(5-Phospho-D-ribosyl)-ATP => Phosphoribosyl-AMP. 1-(5-Phospho-D-ribosyl)-ATP + H2O <=> Phosphoribosyl-AMP + Diphosphate (R04035, EC 3.6.1.31). Catalysed by phosphoribosyl-ATP pyrophosphohydrolase: K3721_11715.
(3) Phosphoribosyl-AMP => 5-(5-Phospho-D-ribosylaminoformimino)-1-(5-phosphoribosyl)-imidazole-4-carboxamide. Phosphoribosyl-AMP + H2O <=> 5-(5-Phospho-D-ribosylaminoformimino)-1-(5-phosphoribosyl)-imidazole-4-carboxamide (R04037, EC 3.5.4.19). Catalysed by phosphoribosyl-AMP cyclohydrolase: hisI (K3721_09295).
(4) 5-(5-Phospho-D-ribosylaminoformimino)-1-(5-phosphoribosyl)-imidazole-4-carboxamide <=> N-(5'-Phospho-D-1'-ribulosylformimino)-5-amino-1-(5''-phospho-D-ribosyl)-4-imidazolecarboxamide (R04640, EC 5.3.1.16). Catalysed by phosphoribosylformimino-5-aminoimidazole carboxamide ribotide isomerase: hisA (K3721_11695), K3721_07640.
(5) N-(5'-Phospho-D-1'-ribulosylformimino)-5-amino-1-(5''-phospho-D-ribosyl)-4-imidazolecarboxamide => D-erythro-1-(Imidazol-4-yl)glycerol 3-phosphate. N-(5'-Phospho-D-1'-ribulosylformimino)-5-amino-1-(5''-phospho-D-ribosyl)-4-imidazolecarboxamide + L-Glutamine <=> D-erythro-1-(Imidazol-4-yl)glycerol 3-phosphate + 1-(5'-Phosphoribosyl)-5-amino-4-imidazolecarboxamide + L-Glutamate (R04558, EC 4.3.2.10). Catalysed by imidazole glycerol-phosphate synthase subunit HisF: hisF (K3721_11710); imidazole glycerol-phosphate synthase subunit HisH: hisH (K3721_11670).
(6) D-erythro-1-(Imidazol-4-yl)glycerol 3-phosphate => 3-(Imidazol-4-yl)-2-oxopropyl phosphate. D-erythro-1-(Imidazol-4-yl)glycerol 3-phosphate <=> 3-(Imidazol-4-yl)-2-oxopropyl phosphate + H2O (R03457, EC 4.2.1.19). Catalysed by imidazoleglycerol-phosphate dehydratase: hisB (K3721_11665).
(7) 3-(Imidazol-4-yl)-2-oxopropyl phosphate <=> L-Histidinol phosphate. L-Histidinol phosphate + 2-Oxoglutarate <=> 3-(Imidazol-4-yl)-2-oxopropyl phosphate + L-Glutamate (R03243, EC 2.6.1.9). Catalysed by histidinol-phosphate aminotransferase: hisC (K3721_04435), K3721_05195.
(8) L-Histidinol phosphate => L-Histidinol. Reaction R03013. No gene is listed for this step.
(9) L-Histidinol => L-Histidinal. L-Histidinol + NAD+ <=> L-Histidinal + NADH + H+ (R03012, EC 1.1.1.23). Catalysed by histidinol dehydrogenase: hisD (K3721_16095).
(10) L-Histidinal => L-Histidine. L-Histidinal + H2O + NAD+ <=> L-Histidine + NADH + H+ (R01163, EC 1.1.1.23). Catalysed by histidinol dehydrogenase: hisD.

## Further reactions
* Imidazole-4-acetaldehyde => Imidazole-4-acetate. Imidazole-4-acetaldehyde + NAD+ + H2O <=> Imidazole-4-acetate + NADH + H+ (R04065, EC 1.2.1.3). Catalysed by aldehyde dehydrogenase (NAD+): K3721_00090, K3721_00135, K3721_09850, K3721_16775, K3721_19895, K3721_20010.

The pathway described above: Histidine metabolism - Leisingera caerulea
KEGG pathway lcae00340
Class: Metabolism > Amino acid metabolism

## Modules complete in this genome
* Histidine degradation, histidine => N-formiminoglutamate => glutamate (M00045)
